Cell cycle organisation > cytokinesis > cell-plate formation > protein kinase (alpha-AURORA/AUR)
Aquilegia oxysepala, MapMan bin assignment (PLAZA 5.0)

Identifier: 13.4.2.1
Parent bin: Cell cycle organisation > cytokinesis > cell-plate formation

Genes assigned to this bin (1):
- Aqoxy7G01360
